# Insulin signaling pathway - Ursus arctos (brown bear)
KEGG pathway uah04910
Organism: Ursus arctos (brown bear) (Eukaryotes > Animals > Mammals > Carnivora)
Genes are placed on KEGG's reference pathway by orthology. The organism may not use every step.
Class: Organismal Systems > Endocrine system

Insulin binding to its receptor results in the tyrosine phosphorylation of insulin receptor substrates (IRS) by the insulin receptor tyrosine kinase (INSR). This allows association of IRSs with the regulatory subunit of phosphoinositide 3-kinase (PI3K). PI3K activates 3-phosphoinositide-dependent protein kinase 1 (PDK1), which activates Akt, a serine kinase. Akt in turn deactivates glycogen synthase kinase 3 (GSK-3), leading to activation of glycogen synthase (GYS) and thus glycogen synthesis. Activation of Akt also results in the translocation of GLUT4 vesicles from their intracellular pool to the plasma membrane, where they allow uptake of glucose into the cell. Akt also leads to mTOR-mediated activation of protein synthesis by eIF4 and p70S6K. The translocation of GLUT4 protein is also elicited through the CAP/Cbl/TC10 pathway, once Cbl is phosphorylated by INSR. Other signal transduction proteins interact with IRS including GRB2. GRB2 is part of the cascade including SOS, RAS, RAF and MEK that leads to activation of mitogen-activated protein kinase (MAPK) and mitogenic responses in the form of gene transcription. SHC is another substrate of INSR. When tyrosine phosphorylated, SHC associates with GRB2 and can thus activate the RAS/MAPK pathway independently of IRS-1.

Interactions and regulation (reference wiring, genes placed by orthology):
- SORBS1 binds FLOT1/FLOT2.
- RAPGEF1 binds CBL/CBLB.
- RAPGEF1 activates RHOQ.
- CRKL/CRK activates RHOQ.
- EXOC7 binds RHOQ.
- EXOC7 acts indirectly on SLC2A4.
- SLC2A4 is linked to D-Glucose (relation type not given).
- TRIP10 binds RHOQ.
- TRIP10 acts indirectly on SLC2A4.
- SOCS1 group (SOCS1, SOCS2, SOCS3, SOCS4) inhibits INSR by dephosphorylation.
- INSR activates SH2B2, CBL/CBLB, SHC1 group (SHC1, SHC2, SHC3, SHC4) and IRS1 group (IRS1, IRS2, IRS4, 113267858 [IRS3]) by phosphorylation.
- SH2B2 activates and inhibits CBL/CBLB.
- IRS1 group activates GRB2 and PIK3CB group (PIK3CB, PIK3CA, PIK3CD, PIK3R3, PIK3R1, PIK3R2).
- PIK3CB group activates PRKCZ/PRKCI, PDPK1 and the complex of RPTOR + MTOR via Phosphatidylinositol-3,4,5-trisphosphate.
- PRKCZ/PRKCI indirectly activates SLC2A4.
- PRKCZ/PRKCI acts indirectly on SREBF1.
- SREBF1 indirectly activates ACACA/ACACB, FASN, PKLR and HK2 group (HK2, HKDC1, HK1, HK3, GCK).
- PDPK1 activates AKT2/AKT3/AKT1 and RPS6KB2/RPS6KB1 by phosphorylation.
- PDPK1 activates PRKCZ/PRKCI by phosphorylation.
- AKT2/AKT3/AKT1 activates PDE3B and the complex of RPTOR + MTOR by phosphorylation.
- AKT2/AKT3/AKT1 inhibits FOXO1, GSK3B, BAD and TSC2 by phosphorylation.
- AKT2/AKT3/AKT1 acts indirectly on PPP1CB group (PPP1CB, PPP1CA, PPP1CC, PPP1R3E, PPP1R3D, PPP1R3B, PPP1R3A, PPP1R3F) and SLC2A4.
- GSK3B inhibits GYS1/GYS2 by phosphorylation.
- GYS1/GYS2 activates Starch.
- FOXO1 dissociates from PPARGC1A.
- FOXO1 induces expression of G6PC2/G6PC3/G6PC1, FBP1/FBP2 and PCK2/PCK1.
- PPP1CB group inhibits PHKG2 group (PHKG2, PHKG1, CALML4, CALM3, CALM2, CALM1, CALML6, PHKA2, PHKA1, PHKB, 113241090 [CALM], 113241128 [CALM], 113256068 [CALM]) by dephosphorylation.
- PPP1CB group activates GYS1/GYS2 by dephosphorylation.
- PHKG2 group activates PYGM/PYGL by phosphorylation.
- PYGM/PYGL inhibits Starch.
- PDE3B inhibits 3',5'-Cyclic AMP.
- 3',5'-Cyclic AMP activates PRKACA group (PRKACA, PRKACB, PRKAR2A, PRKAR2B, PRKAR1A).
- PRKACA group activates LIPE by phosphorylation.
- The complex of RPTOR + MTOR activates RPS6KB2/RPS6KB1 by phosphorylation.
- The complex of RPTOR + MTOR inhibits EIF4EBP1 by phosphorylation.
- EIF4EBP1 inhibits EIF4E2/EIF4E/EIF4E1B.
- RPS6KB2/RPS6KB1 activates RPS6 group (RPS6, 113245065 [RP-S6e], 113247514 [RP-S6e], 113267539 [RP-S6e]).
- GRB2 activates SOS1/SOS2.
- SOS1/SOS2 activates HRAS/KRAS/NRAS.
- HRAS/KRAS/NRAS activates BRAF/RAF1/ARAF.
- BRAF/RAF1/ARAF activates MAP2K1/MAP2K2 by phosphorylation.
- MAP2K1/MAP2K2 activates MAPK1/MAPK3 by phosphorylation.
- MAPK1/MAPK3 activates MKNK2/MKNK1 and ELK1 by phosphorylation.
- MKNK2/MKNK1 activates EIF4E2/EIF4E/EIF4E1B by phosphorylation.
- SHC1 group activates GRB2.
- PTPN1 inhibits INSR and IRS1 group by dephosphorylation.
- INPPL1 inhibits Phosphatidylinositol-3,4,5-trisphosphate.
- INPP5A inhibits Phosphatidylinositol-3,4,5-trisphosphate.
- PRKAA2 group (PRKAA2, PRKAA1, PRKAB2, PRKAB1, PRKAG2, PRKAG3, PRKAG1) inhibits ACACA/ACACB by phosphorylation.
- INS activates INSR.
- MAPK8/MAPK9/MAPK10 inhibits IRS1 group by phosphorylation.
- IKBKB inhibits IRS1 group by phosphorylation.
- PTPRF inhibits INSR and IRS1 group by dephosphorylation.
- PTPRF acts indirectly on SHC1 group.
- The complex of TSC2 + TSC1 inhibits RHEB.
- RHEB activates the complex of RPTOR + MTOR.

Genes:
- PPP1CB (113240761): serine/threonine-protein phosphatase PP1-beta catalytic subunit [K06269; EC 3.1.3.16]
- MAP2K1 (113240885): dual specificity mitogen-activated protein kinase kinase 1 isoform X1 [K04368; EC 2.7.12.2]
- CALML4 (113240902): calmodulin-like protein 4 isoform X1 [K02183]
- 113241090: calmodulin-like [K02183]
- 113241128: calmodulin-like protein 3 [K02183]
- IRS4 (113241174): insulin receptor substrate 4 [K17446]
- RHEB (113241493): GTP-binding protein Rheb isoform X1 [K07208]
- PRKAG2 (113241494): 5'-AMP-activated protein kinase subunit gamma-2 isoform X7 [K07200]
- SOS1 (113241630): LOW QUALITY PROTEIN: son of sevenless homolog 1 [K03099]
- PHKA2 (113242251): phosphorylase b kinase regulatory subunit alpha, liver isoform isoform X1 [K07190]
- SOCS4 (113242351): suppressor of cytokine signaling 4 [K04697]
- SHC2 (113242690): SHC-transforming protein 2 isoform X1 [K17447]
- MKNK2 (113242755): MAP kinase-interacting serine/threonine-protein kinase 2 [K04372; EC 2.7.11.1]
- MAP2K2 (113242822): dual specificity mitogen-activated protein kinase kinase 2 [K04369; EC 2.7.12.2]
- TRIP10 (113242888): cdc42-interacting protein 4 isoform X1 [K07196]
- INSR (113242935): insulin receptor isoform X1 [K04527; EC 2.7.10.1]
- MAPK8 (113243106): mitogen-activated protein kinase 8 isoform X2 [K04440; EC 2.7.11.24]
- GYS1 (113243320): glycogen [starch] synthase, muscle isoform X1 [K00693; EC 2.4.1.11]
- CALM3 (113243394): calmodulin-3 [K02183]
- HK2 (113243430): hexokinase-2 [K00844; EC 2.7.1.1]
- LIPE (113243521): hormone-sensitive lipase isoform X1 [K07188; EC 3.1.1.79]
- AKT2 (113243572): RAC-beta serine/threonine-protein kinase isoform X2 [K04456; EC 2.7.11.1]
- INS (113243960): insulin [K04526]
- RPS6KB2 (113244028): ribosomal protein S6 kinase beta-2 [K04688; EC 2.7.11.1]
- PPP1CA (113244033): serine/threonine-protein phosphatase PP1-alpha catalytic subunit [K06269; EC 3.1.3.16]
- PYGM (113244160): glycogen phosphorylase, muscle form [K00688; EC 2.4.1.1]
- BAD (113244178): bcl2-associated agonist of cell death [K02158]
- NRAS (113244394): GTPase NRas isoform X2 [K07828]
- FASN (113244480): fatty acid synthase [K00665; EC 2.3.1.85]
- RPTOR (113244532): regulatory-associated protein of mTOR isoform X1 [K07204]
- SOCS3 (113244564): suppressor of cytokine signaling 3 [K04696]
- EXOC7 (113244605): exocyst complex component 7 isoform X2 [K07195]
- GRB2 (113244637): growth factor receptor-bound protein 2 [K04364]
- 113245065: small subunit ribosomal protein S6e [K02991]
- TSC2 (113245080): LOW QUALITY PROTEIN: tuberin [K07207]
- PKLR (113245274): pyruvate kinase PKLR isoform X2 [K12406; EC 2.7.1.40]
- SHC1 (113245295): SHC-transforming protein 1 isoform X1 [K06279]
- PDPK1 (113245405): 3-phosphoinositide-dependent protein kinase 1 isoform X2 [K06276; EC 2.7.11.1]
- IKBKB (113245546): inhibitor of nuclear factor kappa-B kinase subunit beta isoform X2 [K07209; EC 2.7.11.10]
- PHKA1 (113245604): phosphorylase b kinase regulatory subunit alpha, skeletal muscle isoform isoform X1 [K07190]
- CALM2 (113245972): calmodulin-2 [K02183]
- PCK2 (113246063): phosphoenolpyruvate carboxykinase [GTP], mitochondrial [K01596; EC 4.1.1.32]
- PPP1R3E (113246083): protein phosphatase 1 regulatory subunit 3E [K07189]
- RHOQ (113246097): rho-related GTP-binding protein RhoQ [K07194]
- PDE3B (113246251): cGMP-inhibited 3',5'-cyclic phosphodiesterase 3B isoform X1 [K13296; EC 3.1.4.17]
- MAPK1 (113247020): mitogen-activated protein kinase 1 [K04371; EC 2.7.11.24]
- CRKL (113247057): crk-like protein [K04438]
- PRKACA (113247197): cAMP-dependent protein kinase catalytic subunit alpha [K04345; EC 2.7.11.11]
- 113247514: small subunit ribosomal protein S6e [K02991]
- PRKAB2 (113247754): 5'-AMP-activated protein kinase subunit beta-2 isoform X2 [K07199]
- G6PC2 (113249088): glucose-6-phosphatase 2 isoform X1 [K01084; EC 3.1.3.9]
- EIF4E2 (113250342): eukaryotic translation initiation factor 4E type 2 isoform X2 [K03259]
- IRS1 (113250390): insulin receptor substrate 1 [K16172]
- PRKAG3 (113250445): 5'-AMP-activated protein kinase subunit gamma-3 isoform X1 [K07200]
- CBLB (113250824): E3 ubiquitin-protein ligase CBL-B isoform X3 [K22517; EC 2.3.2.27]
- FOXO1 (113251282): forkhead box protein O1 [K07201]
- IRS2 (113251536): insulin receptor substrate 2 [K07187]
- SORBS1 (113251754): sorbin and SH3 domain-containing protein 1 isoform X35 [K06086]
- GSK3B (113251972): glycogen synthase kinase-3 beta isoform X1 [K03083; EC 2.7.11.26]
- INPP5A (113252083): inositol polyphosphate-5-phosphatase A isoform X3 [K01106; EC 3.1.3.56]
- PHKB (113252209): phosphorylase b kinase regulatory subunit beta isoform X2 [K07190]
- PIK3CB (113253989): phosphatidylinositol 4,5-bisphosphate 3-kinase catalytic subunit beta isoform isoform X1 [K00922; EC 2.7.1.153]
- PRKACB (113254486): cAMP-dependent protein kinase catalytic subunit beta isoform X1 [K04345; EC 2.7.11.11]
- PRKAA2 (113254619): 5'-AMP-activated protein kinase catalytic subunit alpha-2 [K07198; EC 2.7.11.31]
- MKNK1 (113254716): MAP kinase-interacting serine/threonine-protein kinase 1 isoform X4 [K04372; EC 2.7.11.1]
- PIK3R3 (113254730): phosphatidylinositol 3-kinase regulatory subunit gamma isoform X2 [K02649]
- PTPRF (113254783): receptor-type tyrosine-protein phosphatase F isoform X3 [K05695; EC 3.1.3.48]
- PIK3CA (113254799): phosphatidylinositol 4,5-bisphosphate 3-kinase catalytic subunit alpha isoform [K00922; EC 2.7.1.153]
- PRKCI (113255228): protein kinase C iota type [K06069; EC 2.7.11.13]
- PIK3R1 (113255266): phosphatidylinositol 3-kinase regulatory subunit alpha isoform X1 [K02649]
- 113256068: calmodulin-like [K02183]
- SOCS2 (113256161): suppressor of cytokine signaling 2 [K04695]
- PIK3R2 (113256705): phosphatidylinositol 3-kinase regulatory subunit beta [K02649]
- PRKAR2A (113256848): cAMP-dependent protein kinase type II-alpha regulatory subunit [K04739]
- RAF1 (113257190): RAF proto-oncogene serine/threonine-protein kinase isoform X2 [K04366; EC 2.7.11.1]
- PRKAG1 (113257659): 5'-AMP-activated protein kinase subunit gamma-1 isoform X2 [K07200]
- KRAS (113257792): GTPase KRas isoform X1 [K07827]
- GYS2 (113257808): glycogen [starch] synthase, liver [K00693; EC 2.4.1.11]
- GCK (113257909): LOW QUALITY PROTEIN: hexokinase-4 [K12407; EC 2.7.1.2]
- PRKAR2B (113258614): cAMP-dependent protein kinase type II-beta regulatory subunit isoform X1 [K04739]
- PTPN1 (113258718): tyrosine-protein phosphatase non-receptor type 1 isoform X2 [K05696; EC 3.1.3.48]
- PCK1 (113258758): phosphoenolpyruvate carboxykinase, cytosolic [GTP] [K01596; EC 4.1.1.32]
- PPP1R3D (113258780): protein phosphatase 1 regulatory subunit 3D [K07189]
- HKDC1 (113259127): hexokinase HKDC1 [K00844; EC 2.7.1.1]
- HK1 (113259128): hexokinase-1 isoform X1 [K00844; EC 2.7.1.1]
- CBL (113259962): E3 ubiquitin-protein ligase CBL isoform X2 [K04707; EC 2.3.2.27]
- RPS6 (113260592): 40S ribosomal protein S6 [K02991]
- PRKAA1 (113260929): 5'-AMP-activated protein kinase catalytic subunit alpha-1 isoform X1 [K07198; EC 2.7.11.31]
- MAPK9 (113261548): mitogen-activated protein kinase 9 isoform X1 [K04440; EC 2.7.11.24]
- EIF4EBP1 (113262099): eukaryotic translation initiation factor 4E-binding protein 1 [K07205]
- PPP1R3B (113262116): protein phosphatase 1 regulatory subunit 3B isoform X1 [K07189]
- AKT3 (113262966): RAC-gamma serine/threonine-protein kinase isoform X1 [K04456; EC 2.7.11.1]
- PPP1R3A (113263092): protein phosphatase 1 regulatory subunit 3A isoform X1 [K07189]
- EIF4E (113263123): eukaryotic translation initiation factor 4E [K03259]
- MAPK10 (113263180): mitogen-activated protein kinase 10 isoform X1 [K04440; EC 2.7.11.24]
- EIF4E1B (113263893): eukaryotic translation initiation factor 4E type 1B [K03259]
- HK3 (113264133): hexokinase-3 [K00844; EC 2.7.1.1]
- FLOT1 (113264353): flotillin-1 isoform X2 [K07192]
- BRAF (113265167): serine/threonine-protein kinase B-raf isoform X1 [K04365; EC 2.7.11.1]
- PRKAR1A (113265236): cAMP-dependent protein kinase type I-alpha regulatory subunit isoform X2 [K04739]
- G6PC3 (113265366): glucose-6-phosphatase 3 isoform X1 [K01084; EC 3.1.3.9]
- G6PC1 (113265393): glucose-6-phosphatase catalytic subunit 1 [K01084; EC 3.1.3.9]
- PPP1R3F (113265953): protein phosphatase 1 regulatory subunit 3F isoform X1 [K17453]
- ARAF (113265980): serine/threonine-protein kinase A-Raf [K08845; EC 2.7.11.1]
- ELK1 (113265986): ETS domain-containing protein Elk-1 [K04375]
- SOS2 (113266205): son of sevenless homolog 2 isoform X1 [K03099]
- PYGL (113266218): glycogen phosphorylase, liver form [K00688; EC 2.4.1.1]
- RAPGEF1 (113266537): rap guanine nucleotide exchange factor 1 isoform X7 [K06277]
- TSC1 (113266547): hamartin isoform X1 [K07206]
- PPARGC1A (113266747): peroxisome proliferator-activated receptor gamma coactivator 1-alpha isoform X4 [K07202]
- PPP1CC (113266966): serine/threonine-protein phosphatase PP1-gamma catalytic subunit [K06269; EC 3.1.3.16]
- PRKAB1 (113267029): 5'-AMP-activated protein kinase subunit beta-1 [K07199]
- ACACB (113267083): acetyl-CoA carboxylase 2 isoform X1 [K01946; EC 6.4.1.2, 6.3.4.14, 2.1.3.15]
- AKT1 (113267192): RAC-alpha serine/threonine-protein kinase isoform X1 [K04456; EC 2.7.11.1]
- CALM1 (113267365): calmodulin-1 isoform X2 [K02183]
- 113267539: small subunit ribosomal protein S6e [K02991]
- MAPK3 (113267646): LOW QUALITY PROTEIN: mitogen-activated protein kinase 3 [K04371; EC 2.7.11.24]
- PHKG2 (113267697): phosphorylase b kinase gamma catalytic chain, liver/testis isoform isoform X2 [K00871; EC 2.7.11.19]
- PHKG1 (113267739): phosphorylase b kinase gamma catalytic chain, skeletal muscle/heart isoform [K00871; EC 2.7.11.19]
- SH2B2 (113267828): SH2B adapter protein 2 isoform X2 [K07193]
- 113267858: insulin receptor substrate 3 [K17445]
- RPS6KB1 (113268897): ribosomal protein S6 kinase beta-1 isoform X1 [K04688; EC 2.7.11.1]
- ACACA (113268927): acetyl-CoA carboxylase 1 isoform X4 [K11262; EC 6.4.1.2, 6.3.4.14, 2.1.3.15]
- FLOT2 (113269051): flotillin-2 isoform X3 [K07192]
- CRK (113269112): adapter molecule crk isoform X1 [K04438]
- INPPL1 (113269258): phosphatidylinositol 3,4,5-trisphosphate 5-phosphatase 2 isoform X1 [K15909; EC 3.1.3.86]
- SHC4 (113269597): SHC-transforming protein 4 [K17449]
- FBP1 (113269785): fructose-1,6-bisphosphatase 1 [K03841; EC 3.1.3.11]
- FBP2 (113269786): fructose-1,6-bisphosphatase isozyme 2 [K03841; EC 3.1.3.11]
- SHC3 (113270120): SHC-transforming protein 3 [K17448]
- MTOR (113270510): serine/threonine-protein kinase mTOR [K07203; EC 2.7.11.1]
- PIK3CD (113270537): phosphatidylinositol 4,5-bisphosphate 3-kinase catalytic subunit delta isoform isoform X1 [K00922; EC 2.7.1.153]
- PRKCZ (113270615): protein kinase C zeta type isoform X1 [K18952; EC 2.7.11.13]
- CALML6 (113270682): calmodulin-like protein 6 [K02183]
- SOCS1 (113270798): suppressor of cytokine signaling 1 [K04694]
- SLC2A4 (113271115): solute carrier family 2, facilitated glucose transporter member 4 isoform X1 [K07191]
- SREBF1 (113271299): sterol regulatory element-binding protein 1 isoform X1 [K07197]
- HRAS (125282300): GTPase HRas isoform X1 [K02833]

Compounds on the reference map, across all species:
D-Glucose; Starch; 3',5'-Cyclic AMP; Phosphatidylinositol-3,4,5-trisphosphate

Related pathways:
- Glycolysis / Gluconeogenesis; Fatty acid biosynthesis; Starch and sucrose metabolism; MAPK signaling pathway; Phosphatidylinositol signaling system; Apoptosis
